Pathway: Efferocytosis - Carlito syrichta (Philippine tarsier)
KEGG pathway csyr04148
Organism: Carlito syrichta (Philippine tarsier) (Eukaryotes > Animals > Mammals > Primates)
Projected from a reference pathway through KEGG orthologs, so not all of it need apply to this organism.
Class: Cellular Processes > Transport and catabolism

Interactions and regulation (reference wiring, genes placed by orthology)
- Key: -> activation, -| inhibition, => induced expression, =| repressed expression, --- binding, -+- dissociation, ..> indirect effect, -/- lost interaction, ... state change.
- 103257846 [CASP3] -> XKR9/103266576 [XKR4_6_7]
- 103257846 [CASP3] -| ATP8A1 group (ATP8A1, ATP11A, ATP11C, ATP11B, 103260518 [DRS2], 103261537 [DRS2])
- XKR9/103266576 [XKR4_6_7] --- BSG
- XKR9/103266576 [XKR4_6_7] ... Phosphatidylserine
- Phosphatidylserine --- MFGE8; GAS6; PROS1; HAVCR2/103265289 [TIMD4]/103265287 [HAVCR1]; AGER; STAB1/STAB2
- MFGE8 --- ITGAV
- ITGAV --- ITGB5
- ITGB5 --- PTK2
- PTK2 phosphorylates BCAR1
- BCAR1 --- CRKL/CRK
- CRKL/CRK -> DOCK1 (binding/association)
- DOCK1 -> RAC1/103264336 [RAC1]
- RAC1/103264336 [RAC1] -> ABCA1
- GAS6 --- MERTK; AXL; 103250059 [TYRO3]
- MERTK -> MAPK1/MAPK3 (indirect effect)
- MAPK1/MAPK3 => PTGS2; ATP2A1/ATP2A3/ATP2A2 (indirect effect)
- PTGS2 -> Prostaglandin E2 (indirect effect)
- Prostaglandin E2 -> PTGER4
- PTGER4 -> CREB1 (indirect effect)
- CREB1 => TGFB1
- ATP2A1/ATP2A3/ATP2A2 -| CAMK2B group (CAMK2B, CAMK2A, CAMK2G, CAMK2D) (indirect effect)
- CAMK2B group phosphorylates MAPK11 group (MAPK11, MAPK12, MAPK14, MAPK13)
- MAPK11 group phosphorylates MAPKAPK2
- MAPKAPK2 ... ALOX5 (phosphorylation)
- AXL --- 103273849 [ELMO1]
- 103273849 [ELMO1] --- DOCK1
- 103250059 [TYRO3] --- 103273849 [ELMO1]
- PROS1 --- MERTK; 103250059 [TYRO3]
- HAVCR2/103265289 [TIMD4]/103265287 [HAVCR1] -> RAC1/103264336 [RAC1]
- AGER --- RAC1/103264336 [RAC1]
- ATP8A1 group --- CDC50B/CDC50A/103269909 [TMEM30]
- ATP8A1 group ... Phosphatidylserine
- ATP --- P2RY2/P2RY6/P2RY12
- UTP --- P2RY2/P2RY6/P2RY12
- Sphingosine 1-phosphate --- S1PR1
- S1PR1 -> NFATC2 group (NFATC2, NFATC1, NFATC3, NFATC4)
- NFATC2 group => HIF1A/ARNT
- HIF1A/ARNT => EPO
- EPO --- EPOR
- EPOR -> JAK2
- JAK2 phosphorylates MAPK1/MAPK3
- CX3CL1 --- CX3CR1
- CX3CR1 => MERTK (indirect effect)
- THBS1 --- CD36
- CD36 -> MAP2K1/103251709 [MAP2K2] (indirect effect)
- MAP2K1/103251709 [MAP2K2] phosphorylates MAPK1/MAPK3
- ANO6 group (ANO6, ANO3, ANO4, ANO5, ANO7) ... Phosphatidylserine
- CALR/103269400 [CALR] --- LRP1; C1QA/C1QB/C1QC
- C1QA/C1QB/C1QC --- LRP1; SCARF1
- CD47 --- SIRPA/103262282 [SIRPA_B1_G]
- SIRPA/103262282 [SIRPA_B1_G] -> PTPN6; PTPN11; SIGLEC10; PECAM1
- SIGLEC10 -> PTPN6; PTPN11
- PECAM1 -> PTPN6
- PECAM1 --- PECAM1
- ADAM17/ADAM10/ADAM9 -| MERTK
- MEGF11/MEGF10 --- C1QA/C1QB/C1QC
- RAB5A/RAB5B/RAB5C --- TGFBRAP1 group (TGFBRAP1, VPS8, VPS11, VPS16, VPS18, VPS33A, 103259160 [VPS8])
- S-Adenosyl-L-methionine -> DNMT3A
- DNMT3A -| DUSP4 group (DUSP4, DUSP5, DUSP7, DUSP2, DUSP16) (indirect effect)
- DUSP4 group -| MAPK1/MAPK3
- NAD+ -> SIRT1
- SIRT1 -> 103263561 [PBX1]
- 103263561 [PBX1] => IL10
- SLC66A1 ... L-Arginine
- VPS11 group (VPS11, VPS16, VPS18, VPS33A, VPS39, VPS41) --- RAB7A/RAB7B
- LIPA -> NR1H3/NR1H2; PPARD/PPARG
- NR1H3/NR1H2 => ALOX15/103255116 [ALOX15]; ABCA1; TGFB1
- PLA2G15 -> PPARD/PPARG
- PPARG --- RXRA
- PPARG => MERTK; GAS6; MFGE8; CD36

Genes
- 103254098: LOW QUALITY PROTEIN: cytochrome b-c1 complex subunit Rieske, mitochondrial [K00411; EC 7.1.1.8]
- 103265462: cytochrome b-c1 complex subunit Rieske, mitochondrial isoform X1 [K00411; EC 7.1.1.8]
- ALOX15 (103253284): arachidonate 15-lipoxygenase [K00460; EC 1.13.11.33]
- 103255116: arachidonate 12-lipoxygenase, epidermal-type-like [K00460; EC 1.13.11.33]
- ALOX5 (103256562): arachidonate 5-lipoxygenase isoform X1 [K00461; EC 1.13.11.34]
- LIPA (103273946): lysosomal acid lipase/cholesteryl ester hydrolase [K01052; EC 3.1.1.13]
- 103267233: caspase-1-like [K01370; EC 3.4.22.36]
- ARG2 (103262447): arginase-2, mitochondrial [K01476; EC 3.5.3.1]
- ARG1 (103274448): arginase-1 isoform X1 [K01476; EC 3.5.3.1]
- ODC1 (103267975): ornithine decarboxylase isoform X1 [K01581; EC 4.1.1.17]
- 103269196: antizyme inhibitor 2-like [K01581; EC 4.1.1.17]
- 103257846: caspase-3 [K02187; EC 3.4.22.56]
- PANX1 (103262954): pannexin 1 [K03443]
- PROS1 (103264253): protein S [K03908]
- C1QA (103260011): complement C1q subcomponent subunit A [K03986]
- C1QB (103260015): complement C1q subcomponent subunit B [K03987]
- C1QC (110595608): complement C1q subcomponent subunit C [K03988]
- CX3CR1 (103275543): CX3C chemokine receptor 1 [K04192]
- PTGER4 (103254433): prostaglandin E2 receptor EP4 subtype [K04261]
- P2RY2 (103277121): P2Y purinoceptor 2 [K04269]
- P2RY6 (103277132): P2Y purinoceptor 6 [K04272]
- S1PR1 (103272636): sphingosine 1-phosphate receptor 1 [K04288]
- P2RY12 (103259815): P2Y purinoceptor 12 [K04298]
- MAP2K1 (103277453): dual specificity mitogen-activated protein kinase kinase 1 [K04368; EC 2.7.12.2]
- 103251709: dual specificity mitogen-activated protein kinase kinase 2 [K04369; EC 2.7.12.2]
- MAPK1 (103265435): mitogen-activated protein kinase 1 isoform X1 [K04371; EC 2.7.11.24]
- MAPK3 (103274188): mitogen-activated protein kinase 3 [K04371; EC 2.7.11.24]
- 103264336: ras-related C3 botulinum toxin substrate 1 [K04392]
- RAC1 (103273938): ras-related C3 botulinum toxin substrate 1 [K04392]
- CASP7 (103252552): caspase-7 isoform X1 [K04397; EC 3.4.22.60]
- CRKL (103271341): crk-like protein [K04438]
- CRK (103275951): adapter molecule crk isoform X1 [K04438]
- MAPK11 (103249454): mitogen-activated protein kinase 11 [K04441; EC 2.7.11.24]
- MAPK12 (103249455): mitogen-activated protein kinase 12 [K04441; EC 2.7.11.24]
- MAPK14 (103263391): mitogen-activated protein kinase 14 [K04441; EC 2.7.11.24]
- MAPK13 (103263392): mitogen-activated protein kinase 13 [K04441; EC 2.7.11.24]
- MAPKAPK2 (103258003): MAP kinase-activated protein kinase 2 [K04443; EC 2.7.11.1]
- NFATC1 (103266669): nuclear factor of activated T-cells, cytoplasmic 1 [K04446]
- JAK2 (103250706): tyrosine-protein kinase JAK2 isoform X1 [K04447; EC 2.7.10.2]
- DUSP4 (103250752): LOW QUALITY PROTEIN: dual specificity protein phosphatase 4 [K04459; EC 3.1.3.16, 3.1.3.48]
- DUSP5 (103257222): dual specificity protein phosphatase 5 [K04459; EC 3.1.3.16, 3.1.3.48]
- DUSP7 (103260144): dual specificity protein phosphatase 7 isoform X1 [K04459; EC 3.1.3.16, 3.1.3.48]
- DUSP2 (103261411): dual specificity protein phosphatase 2 [K04459; EC 3.1.3.16, 3.1.3.48]
- DUSP16 (103264816): dual specificity protein phosphatase 16 [K04459; EC 3.1.3.16, 3.1.3.48]
- PPARD (103261447): peroxisome proliferator-activated receptor delta isoform X1 [K04504]
- CAMK2B (103259587): calcium/calmodulin-dependent protein kinase type II subunit beta [K04515; EC 2.7.11.17]
- CAMK2A (103263365): calcium/calmodulin-dependent protein kinase type II subunit alpha isoform X2 [K04515; EC 2.7.11.17]
- CAMK2G (103271500): calcium/calmodulin-dependent protein kinase type II subunit gamma [K04515; EC 2.7.11.17]
- CAMK2D (103274919): calcium/calmodulin-dependent protein kinase type II subunit delta isoform X1 [K04515; EC 2.7.11.17]
- LRP1 (103267651): low-density lipoprotein receptor-related protein 1 (alpha-2-macroglobulin receptor) [K04550]
- SPHK2 (103250049): sphingosine kinase 2 isoform X1 [K04718; EC 2.7.1.91]
- SPHK1 (103250647): sphingosine kinase 1 [K04718; EC 2.7.1.91]
- EPOR (103255290): erythropoietin receptor [K05079]
- AXL (103249342): tyrosine-protein kinase receptor UFO isoform X1 [K05115; EC 2.7.10.1]
- 103250059: tyrosine-protein kinase receptor TYRO3 [K05116; EC 2.7.10.1]
- MERTK (103259430): tyrosine-protein kinase Mer [K05117; EC 2.7.10.1]
- EPO (103255366): erythropoietin [K05437]
- IL10 (103257993): interleukin-10 [K05443]
- GAS6 (103251895): growth arrest-specific 6 [K05464]
- CX3CL1 (103270507): fractalkine isoform X2 [K05508]
- ABCA1 (103276045): ATP-binding cassette, subfamily A (ABC1), member 1 [K05641]
- PTPN6 (103269638): tyrosine-protein phosphatase non-receptor type 6 [K05697; EC 3.1.3.48]
- PTK2 (103249709): focal adhesion kinase 1 isoform X1 [K05725; EC 2.7.10.2]
- BCAR1 (103251606): breast cancer anti-estrogen resistance protein 1 [K05726]
- ATP2A1 (103252089): sarcoplasmic/endoplasmic reticulum calcium ATPase 1 isoform X1 [K05853; EC 7.2.2.10]
- ATP2A3 (103263064): sarcoplasmic/endoplasmic reticulum calcium ATPase 3 isoform X1 [K05853; EC 7.2.2.10]
- ATP2A2 (103273725): sarcoplasmic/endoplasmic reticulum calcium ATPase 2 [K05853; EC 7.2.2.10]
- CREB1 (103252293): cyclic AMP-responsive element-binding protein 1 isoform X1 [K05870]
- ADAM17 (103273750): disintegrin and metalloproteinase domain-containing protein 17 isoform X1 [K06059; EC 3.4.24.86]
- PLA2G15 (103268194): group XV phospholipase A2 isoform X2 [K06129; EC 3.1.1.5]
- CD36 (103264695): platelet glycoprotein 4 [K06259]
- CD47 (103255268): leukocyte surface antigen CD47 [K06266]
- PECAM1 (103262803): platelet endothelial cell adhesion molecule [K06471]
- ITGAV (103268155): integrin alpha-V [K06487]
- BSG (103250636): LOW QUALITY PROTEIN: basigin [K06535]
- SIRPA (103253603): signal-regulatory protein alpha/beta1/gamma [K06551]
- 103262282: signal-regulatory protein alpha/beta1/gamma [K06551]
- ITGB5 (103275476): integrin beta-5 [K06588]
- ADAM10 (103249370): disintegrin and metalloproteinase domain-containing protein 10 [K06704; EC 3.4.24.81]
- SIGLEC10 (103251412): sialic acid binding Ig-like lectin 10 [K06749]
- ADAM9 (103274934): disintegrin and metalloproteinase domain-containing protein 9 [K06834; EC 3.4.24.-]
- PTPN11 (103276181): tyrosine-protein phosphatase non-receptor type 11 [K07293; EC 3.1.3.48]
- SLC2A1 (103275197): solute carrier family 2, facilitated glucose transporter member 1 [K07299]
- RAB14 (103258000): ras-related protein Rab-14 isoform X3 [K07881]
- RAB5A (103275058): ras-related protein Rab-5A isoform X1 [K07887]
- RAB5B (103266415): ras-related protein Rab-5B isoform X3 [K07888]
- RAB5C (103276762): ras-related protein Rab-5C isoform X2 [K07889]
- RAB7A (103270690): ras-related protein Rab-7a isoform X1 [K07897; EC 3.6.5.2]
- RAB7B (103256046): ras-related protein Rab-7b [K07898]
- RAB17 (103256193): Ras-related protein Rab-17 [K07909]
- CALR (103249397): calreticulin [K08057]
- 103269400: calreticulin [K08057]
- SLC16A1 (103266081): monocarboxylate transporter 1 [K08179]
- HIF1A (103272922): hypoxia-inducible factor 1-alpha isoform X2 [K08268]
- GPR132 (103257735): G protein-coupled receptor 132 [K08426]
- RXRA (103256225): retinoic acid receptor RXR-alpha [K08524]
- PPARG (103263751): peroxisome proliferator-activated receptor gamma isoform X1 [K08530]
- NR1H2 (103265937): oxysterols receptor LXR-beta [K08535]
- NR1H3 (103261207): oxysterols receptor LXR-alpha isoform X2 [K08536]
- 103250067: carnitine O-palmitoyltransferase 1, liver isoform [K08765; EC 2.3.1.21]
- ARNT (103251386): aryl hydrocarbon receptor nuclear translocator [K09097]
- 103263561: pre-B-cell leukemia transcription factor 1 [K09355]
- CH25H (103273945): cholesterol 25-hydroxylase [K10223; EC 1.14.99.38]
- SIRT1 (103264607): NAD-dependent protein deacetylase sirtuin-1 isoform X1 [K11411; EC 2.3.1.286]
- PTGS2 (103275362): prostaglandin G/H synthase 2 [K11987; EC 1.14.99.1]
- 103273849: engulfment and cell motility protein 1 isoform X2 [K12366]
- SGK1 (103276717): serine/threonine-protein kinase Sgk1 isoform X1 [K13302; EC 2.7.11.1]
- TGFB1 (103254633): transforming growth factor beta-1 [K13375]
- DOCK1 (103254912): dedicator of cytokinesis protein 1 [K13708]
- 103260518: phospholipid-transporting ATPase IB isoform X1 [K14802; EC 7.6.2.1]
- 103261537: LOW QUALITY PROTEIN: phospholipid-transporting ATPase IB-like [K14802; EC 7.6.2.1]
- ATP8A1 (103275624): phospholipid-transporting ATPase IA [K14802; EC 7.6.2.1]
- PLA2G6 (103250572): 85/88 kDa calcium-independent phospholipase A2 isoform X1 [K16343; EC 3.1.1.4]
- THBS1 (103255767): thrombospondin-1 [K16857]
- MFGE8 (103273189): lactadherin [K17253]
- NFATC2 (103276035): nuclear factor of activated T-cells, cytoplasmic 2 isoform X1 [K17332]
- NFATC3 (103268196): nuclear factor of activated T-cells, cytoplasmic 3 isoform X1 [K17333]
- NFATC4 (103272225): nuclear factor of activated T-cells, cytoplasmic 4 isoform X1 [K17334]
- DNMT3A (103262647): DNA (cytosine-5)-methyltransferase 3A [K17398; EC 2.1.1.37]
- STAB2 (103260567): stabilin-2 [K19013]
- STAB1 (103257239): stabilin-1 [K19020]
- ANO5 (103257499): anoctamin-5 [K19480]
- ANO3 (103258397): anoctamin-3 [K19498]
- ANO4 (103267087): anoctamin-4 [K19499]
- ANO6 (103276748): anoctamin-6 [K19500]
- ANO7 (103251270): anoctamin-7 [K19501]
- CPT1B (103274022): carnitine O-palmitoyltransferase 1, muscle isoform isoform X1 [K19523; EC 2.3.1.21]
- 103249234: carnitine O-palmitoyltransferase 1, brain isoform [K19524; EC 2.3.1.21]
- AGER (103271313): receptor for advanced glycosylation end products [K19722]
- TGFBRAP1 (103252653): vacuolar protein sorting-associated protein 3 [K20177]
- 103259160: vacuolar protein sorting-associated protein 8 [K20178]
- VPS8 (103265084): vacuolar protein sorting-associated protein 8 [K20178]
- VPS11 (103270713): vacuolar protein sorting-associated protein 11 homolog [K20179]
- VPS16 (103249362): vacuolar protein sorting-associated protein 16 homolog isoform X1 [K20180]
- VPS18 (103275328): vacuolar protein sorting-associated protein 18 homolog [K20181]
- VPS33A (103262121): vacuolar protein sorting-associated protein 33A isoform X1 [K20182]
- VPS39 (103261853): vam6/Vps39-like protein isoform X1 [K20183]
- VPS41 (103266510): vacuolar protein sorting-associated protein 41 homolog [K20184]
- 103265287: hepatitis A virus cellular receptor 1 [K20413]
- HAVCR2 (103265286): hepatitis A virus cellular receptor 2 [K20414]
- SLC66A1 (103276176): solute carrier family 66 (lysosomal lysine-arginine transporter), member 1 [K23678]
- MEGF11 (103260828): multiple epidermal growth factor-like domains protein 10/11 [K24068]
- MEGF10 (103267445): multiple epidermal growth factor-like domains protein 10/11 [K24068]
- SCARF1 (103275960): scavenger receptor class F member 1 [K24318]
- 103266576: XK-related protein 6 [K26811]
- XKR9 (103266983): XK-related protein 9 [K26814]
- ATP11A (103250560): probable phospholipid-transporting ATPase IH [K26934; EC 7.6.2.1]
- ATP11C (103263217): phospholipid-transporting ATPase IG [K26934; EC 7.6.2.1]
- ATP11B (103273249): probable phospholipid-transporting ATPase IF [K26934; EC 7.6.2.1]
- 103269909: cell cycle control protein 50 [K26935]
- CDC50B (103272924): cell cycle control protein 50 [K26935]
- CDC50A (103276501): cell cycle control protein 50 [K26935]
- 103265289: T-cell immunoglobulin and mucin domain-containing protein 4 [K26936]
